Organism: Helcobacillus massiliensis. Proteins placed by automatic annotation (unreviewed entries).

Member: phosphatidylglycerol--prolipoprotein diacylglyceryl transferase (EC 2.5.1.145). Genes: lgt (FHX50_000590, A0A839QQR1)
  L-cysteinyl-[prolipoprotein] + a 1,2-diacyl-sn-glycero-3-phospho-(1'-sn-glycerol) = an S-1,2-diacyl-sn-glyceryl-L-cysteinyl-[prolipoprotein] + sn-glycerol 1-phosphate + H(+) [RHEA:56712]

Pathway: lipoprotein biosynthesis (diacylglyceryl transfer) (protein modification) in Helcobacillus massiliensis.
